Pathway: Chlorocyclohexane and chlorobenzene degradation - Pseudoblastomonas marina
KEGG pathway bmaa00361
Organism: Pseudoblastomonas marina (Prokaryotes > Bacteria > Alphaproteobacteria > Pseudoblastomonas)
Genes are placed on KEGG's reference pathway by orthology. The organism may not use every step.
Class: Metabolism > Xenobiotics biodegradation and metabolism

Reactions:
  1,3,4,6-Tetrachloro-1,4-cyclohexadiene => 2,4,5-Trichloro-2,5-cyclohexadiene-1-ol. 1,3,4,6-Tetrachloro-1,4-cyclohexadiene + H2O <=> 2,4,5-Trichloro-2,5-cyclohexadiene-1-ol + Hydrochloric acid (R05369, EC 3.8.1.5). Catalysed by haloalkane dehalogenase: T8S45_13670.
  2,4,5-Trichloro-2,5-cyclohexadiene-1-ol => 2,5-Dichloro-2,5-cyclohexadiene-1,4-diol. 2,4,5-Trichloro-2,5-cyclohexadiene-1-ol + H2O <=> 2,5-Dichloro-2,5-cyclohexadiene-1,4-diol + Hydrochloric acid (R05370, EC 3.8.1.5). Catalysed by haloalkane dehalogenase: T8S45_13670.
  2,5-Dichloro-carboxymethylenebut-2-en-4-olide => 2,5-Dichloro-4-oxohex-2-enedioate. 2,5-Dichloro-carboxymethylenebut-2-en-4-olide + H2O <=> 2,5-Dichloro-4-oxohex-2-enedioate (R06835, EC 3.1.1.45). Catalysed by carboxymethylenebutenolidase: T8S45_11780.
  cis-2-Chloro-4-carboxymethylenebut-2-en-1,4-olide => 2-Chloromaleylacetate. cis-2-Chloro-4-carboxymethylenebut-2-en-1,4-olide + H2O <=> 2-Chloromaleylacetate (R05511, EC 3.1.1.45). Catalysed by carboxymethylenebutenolidase: T8S45_11780.
  trans-4-Carboxymethylenebut-2-en-4-olide => 2-Maleylacetate. trans-4-Carboxymethylenebut-2-en-4-olide + H2O <=> 2-Maleylacetate (R06838, EC 3.1.1.45). Catalysed by carboxymethylenebutenolidase: T8S45_11780.
  cis-4-Carboxymethylenebut-2-en-4-olide => 2-Maleylacetate. cis-4-Carboxymethylenebut-2-en-4-olide + H2O <=> 2-Maleylacetate (R03893, EC 3.1.1.45). Catalysed by carboxymethylenebutenolidase: T8S45_11780.
  Protoanemonin => cis-Acetylacrylate. Protoanemonin + H2O <=> cis-Acetylacrylate (R05510, EC 3.1.1.45). Catalysed by carboxymethylenebutenolidase: T8S45_11780.
  beta-1,2,3,4,5,6-Hexachlorocyclohexane => beta-2,3,4,5,6-Pentachlorocyclohexanol. beta-1,2,3,4,5,6-Hexachlorocyclohexane + H2O <=> beta-2,3,4,5,6-Pentachlorocyclohexanol + Hydrochloric acid (R07669, EC 3.8.1.5). Catalysed by haloalkane dehalogenase: T8S45_13670.
  beta-2,3,4,5,6-Pentachlorocyclohexanol => beta-2,3,5,6-Tetrachloro-1,4-cyclohexanediol. beta-2,3,4,5,6-Pentachlorocyclohexanol + H2O <=> beta-2,3,5,6-Tetrachloro-1,4-cyclohexanediol + Hydrochloric acid (R07670, EC 3.8.1.5). Catalysed by haloalkane dehalogenase: T8S45_13670.
  2,3,5-Trichlorodienelactone => 2,3,5-Trichloromaleylacetate. 2,3,5-Trichlorodienelactone + H2O <=> 2,3,5-Trichloromaleylacetate (R09136, EC 3.1.1.45). Catalysed by carboxymethylenebutenolidase: T8S45_11780.
